MapMan bin: Enzyme classification > EC_4 lyases > EC_4.2 carbon-oxygen lyase
Species: Chenopodium quinoa
Database: MapMan bin assignment (PLAZA 5.0)
Identifier: 50.4.2
Parent bin: Enzyme classification > EC_4 lyases

Genes assigned to this bin (27):
- AUR62001072
- AUR62008881
- AUR62010230
- AUR62012662
- AUR62014628
- AUR62014632
- AUR62014634
- AUR62029248
- AUR62032160
- AUR62034001
- AUR62034002
- AUR62034215
- AUR62035788
- AUR62036548
- AUR62037630
- AUR62041160
- LOC110683393 (cytosolic enolase 3-like)
- LOC110684255 (sesquiterpene synthase-like)
- LOC110689390 (cyanate hydratase-like)
- LOC110690220 (putative pterin-4-alpha-carbinolamine dehydratase)
- LOC110706758 (S-linalool synthase-like)
- LOC110709242 (enolase)
- LOC110715161 ((3S,6E)-nerolidol synthase 1-like)
- LOC110717411 (cyanate hydratase-like)
- LOC110729395 (enolase-like)
- LOC110731374 (tryptophan synthase beta chain 1-like)
- LOC110731867 (probable pectate lyase 4)
